CMP-KDO biosynthesis II (from D-arabinose 5-phosphate)

Organism: Lactuca sativa
Source: Plant Reactome R-LSA-1119532; GO: purine deoxyribonucleotide biosynthetic process (GO:0009153)

Inferred computationally, by protein orthology, from the curated rice pathway; names of forms and residue numbers follow that pathway's proteins.

Parent pathway: Carbohydrate metabolism

Steps (the source gives no order):

Step 1: 2-dehydro-3-deoxyphosphooctonate aldolase
Equation: D-arabinose 5-phosphate + H2O + PEP => 3-deoxy-D-manno-octulosonate 8-P + Pi
Takes place in: cytosol
Catalyst: gene-LSAT_2X88340, 3-deoxy-8-phosphooctulonate synthase activity (EC 2.5.1.55)
Where:
  D-arabinose 5-phosphate = aldehydo-D-arabinose 5-phosphate
  PEP = phosphonatoenolpyruvate
  3-deoxy-D-manno-octulosonate 8-P = 8-phospho-3-deoxy-D-manno-oct-2-ulosonic acid

Step 2: 3-deoxy-manno-octulosonate cytidylyltransferase
Equation: 3-deoxy-D-manno-octulosonate + CTP => CMP-3-deoxy-D-manno-octulosonate + PPi
Takes place in: cytosol
Catalyst: Homologues of 3-deoxy-manno-octulosonate cytidylyltransferase (LOC_OS05G48750.1), 3-deoxy-manno-octulosonate cytidylyltransferase activity (EC 2.7.7.38)
Where:
  3-deoxy-D-manno-octulosonate = keto-3-deoxy-D-manno-octulosonic acid
  CMP-3-deoxy-D-manno-octulosonate = CMP-3-deoxy-alpha-D-manno-octulosonic acid
  Homologues of 3-deoxy-manno-octulosonate cytidylyltransferase (LOC_OS05G48750.1) = any of gene-LSAT_7X21261, gene-LSAT_7X105160

Members (3): gene-LSAT_2X88340, gene-LSAT_7X105160, gene-LSAT_7X21261